Propanoyl-CoA degradation in Opisthorchis felineus

Class: Metabolic intermediate metabolism. Proteins placed by automatic annotation (unreviewed entries).

Other members. Genes: CRM22_001867 (A0A4S2MEL2)
